MapMan bin: RNA processing > RNA decay > deadenylation-dependent mechanism > mRNA decapping complex
Species: Galdieria sulphuraria
Database: MapMan bin assignment (Mercator4 X4, Ensembl Plants 39)
Identifier: 16.8.3.2
Parent bin: RNA processing > RNA decay > deadenylation-dependent mechanism
Child terms with annotated genes: RNA processing > RNA decay > deadenylation-dependent mechanism > mRNA decapping complex > DCP2 hydrolase component (1)

RNA processing > RNA decay > deadenylation-dependent mechanism > mRNA decapping complex > DCP2 hydrolase component (1):
- Gasu_36050 (mRNA-decapping enzyme subunit 2)
